7,8-dihydroneopterin triphosphate biosynthesis in Winmispira thermophila DSM 6578

Class: Cofactor biosynthesis. Proteins placed by automatic annotation (unreviewed entries).

Sub-pathway: 7,8-dihydroneopterin triphosphate from GTP
Step 1 of 1: GTP cyclohydrolase I (EC 3.5.4.16). Genes: folE2 (Spith_1018, G0GCZ8)
  GTP + H2O = 7,8-dihydroneopterin 3'-triphosphate + formate + H(+) [RHEA:17473]
